A KEGG organism pathway
Organism: Odobenus rosmarus divergens (Pacific walrus) (Eukaryotes > Animals > Mammals > Carnivora)
Genes are placed on KEGG's reference pathway by orthology. The organism may not use every step.

Genes:
* CD46 (101383456): membrane cofactor protein [K04007]
* CD80 (101363230): T-lymphocyte activation antigen CD80 [K05412]
* CD86 (101386232): T-lymphocyte activation antigen CD86 isoform X1 [K05413]
* CXADR (101365916): coxsackievirus and adenovirus receptor isoform X1 [K06788]

Name of this pathway: Virion - Adenovirus - Odobenus rosmarus divergens (Pacific walrus)
KEGG pathway oro03267
Class: Genetic Information Processing > Information processing in viruses
